Organism: Solanum tuberosum
Source: MapMan bin assignment (Mercator4 v7, UniTato)

Genes assigned to this bin (10):
Soltu.DM.01G049680, Soltu.DM.01G049690, Soltu.DM.04G035790, Soltu.DM.07G027920, Soltu.DM.08G024960, Soltu.DM.09G017900, Soltu.DM.10G000840, Soltu.DM.10G016110, Soltu.DM.10G016230, Soltu.DM.11G015510

MapMan bin: Multi-process regulation > phosphoinositide signalling > phosphoinositide homeostasis > phosphatidylinositol biosynthesis > regulatory phosphoinositide transfer protein *(SFH)
Identifier: 27.6.2.1.2
Parent bin: Multi-process regulation > phosphoinositide signalling > phosphoinositide homeostasis > phosphatidylinositol biosynthesis
